MapMan bin: Cellular respiration > oxidative phosphorylation > NADH dehydrogenase complex > non-core modules > alpha subcomplex > component NDUFA1
Species: Trochodendron aralioides
Database: MapMan bin assignment (PLAZA 5.0)
Identifier: 2.4.1.4.1.1
Parent bin: Cellular respiration > oxidative phosphorylation > NADH dehydrogenase complex > non-core modules > alpha subcomplex

Genes assigned to this bin (1):
- TAR633G2342
